Protein glycosylation in Burkholderia ambifaria AMMD

Class: Protein modification. Proteins placed by automatic annotation (unreviewed entries).

Other members. Genes: Bamb_0148 (Q0BJG4)
